DTDP-L-rhamnose biosynthesis in Humisphaera borealis

Class: Carbohydrate biosynthesis. Proteins placed by automatic annotation (unreviewed entries).

Member: dTDP-4-dehydrorhamnose 3,5-epimerase (EC 5.1.3.13). Genes: rfbC (IPV69_20385, A0A7M2WSU9)
  dTDP-4-dehydro-6-deoxy-alpha-D-glucose = dTDP-4-dehydro-beta-L-rhamnose [RHEA:16969]
Member: dTDP-4-dehydrorhamnose reductase (EC 1.1.1.133). Genes: rfbD (IPV69_18955, A0A7M2WU34)
  dTDP-beta-L-rhamnose + NADP(+) = dTDP-4-dehydro-beta-L-rhamnose + NADPH + H(+) [RHEA:21796]
